Organism: Staphylococcus lloydii. Proteins placed by automatic annotation (unreviewed entries).

Member: phosphatidylglycerol--prolipoprotein diacylglyceryl transferase (EC 2.5.1.145). Genes: lgt (ISP08_09970, A0A7T1AYW4)
  L-cysteinyl-[prolipoprotein] + a 1,2-diacyl-sn-glycero-3-phospho-(1'-sn-glycerol) = an S-1,2-diacyl-sn-glyceryl-L-cysteinyl-[prolipoprotein] + sn-glycerol 1-phosphate + H(+) [RHEA:56712]

Pathway: lipoprotein biosynthesis (diacylglyceryl transfer) (protein modification) in Staphylococcus lloydii.
